A KEGG organism pathway
Organism: Methanoculleus chikugoensis (Prokaryotes > Archaea > Methanobacteriota > Methanoculleus)
The steps and any description are KEGG's general ones. This genome's genes are matched to them by orthology.
Only part of this genome's gene assignments is listed here.

## Reaction sequence 1
1) L-Serine <=> O-Acetyl-L-serine. L-Serine + Acetyl-CoA <=> O-Acetyl-L-serine + CoA (R00586, EC 2.3.1.30). Catalysed by serine O-acetyltransferase: cysE (MchiMG62_15350).
2) O-Acetyl-L-serine + Hydrogen sulfide => L-Cysteine. O-Acetyl-L-serine + Hydrogen sulfide <=> L-Cysteine + Acetate (R00897, EC 2.5.1.47). Catalysed by cysteine synthase: cysK (MchiMG62_15360).

## Reaction sequence 2 (genes listed for only part of it)
1) L-Aspartate => 4-Phospho-L-aspartate. ATP + L-Aspartate <=> ADP + 4-Phospho-L-aspartate (R00480, EC 2.7.2.4). Catalysed by aspartate kinase: MchiMG62_03480.
2) 4-Phospho-L-aspartate => L-Aspartate 4-semialdehyde. L-Aspartate 4-semialdehyde + Orthophosphate + NADP+ <=> 4-Phospho-L-aspartate + NADPH + H+ (R02291, EC 1.2.1.11). Catalysed by aspartate-semialdehyde dehydrogenase: asd (MchiMG62_16440).
3) L-Aspartate 4-semialdehyde <=> L-Homoserine. L-Homoserine + NAD+ <=> L-Aspartate 4-semialdehyde + NADH + H+ (R01773, EC 1.1.1.3). Catalysed by homoserine dehydrogenase: MchiMG62_10940. Alternatively: L-Homoserine + NADP+ <=> L-Aspartate 4-semialdehyde + NADPH + H+ (R01775, EC 1.1.1.3). Catalysed by homoserine dehydrogenase: MchiMG62_10940.
4) L-Homoserine <=> O-Succinyl-L-homoserine. Reaction R01777.
5) O-Succinyl-L-homoserine => L-Cystathionine. Reaction R03260.
6) From the product of step 3: L-Homoserine => O-Phospho-L-homoserine. Reaction R01771.
7) O-Phospho-L-homoserine => L-Cystathionine. Reaction R13363.
8) L-Cystathionine => L-Homocysteine. Reaction R01286.
9) L-Homocysteine => L-Methionine. 5-Methyltetrahydropteroyltri-L-glutamate + L-Homocysteine <=> Tetrahydropteroyltri-L-glutamate + L-Methionine (R04405, EC 2.1.1.14). Catalysed by 5-methyltetrahydropteroyltriglutamate--homocysteine methyltransferase: MchiMG62_24650.

## Reaction sequence 3 (genes listed for only part of it)
1) L-Methionine => S-Adenosyl-L-methionine. Orthophosphate + Diphosphate + S-Adenosyl-L-methionine <=> ATP + L-Methionine + H2O (R00177, EC 2.5.1.6). Catalysed by S-adenosylmethionine synthetase: MchiMG62_09690.
2) S-Adenosyl-L-methionine => S-Adenosyl-L-homocysteine. Reaction R04858.
3) S-Adenosyl-L-homocysteine => L-Homocysteine. S-Adenosyl-L-homocysteine + H2O <=> Adenosine + L-Homocysteine (R00192, EC 3.13.2.1). Catalysed by adenosylhomocysteinase: MchiMG62_07770.
4) L-Serine + L-Homocysteine => L-Cystathionine. Reaction R01290.

## Further reactions
* S-Methyl-5-thio-D-ribose 1-phosphate <=> S-Methyl-5-thio-D-ribulose 1-phosphate (R04420, EC 5.3.1.23). Catalysed by methylthioribose-1-phosphate isomerase: MchiMG62_18880.
* 5'-Methylthioadenosine => 5'-S-Methyl-5'-thioinosine. 5'-Methylthioadenosine + H2O <=> 5'-S-Methyl-5'-thioinosine + Ammonia (R09660, EC 3.5.4.31). Catalysed by 5-methylthioadenosine/S-adenosylhomocysteine deaminase: MchiMG62_12310.
* 5'-S-Methyl-5'-thioinosine => S-Methyl-5-thio-D-ribose 1-phosphate. 5'-S-Methyl-5'-thioinosine + Orthophosphate <=> Hypoxanthine + S-Methyl-5-thio-D-ribose 1-phosphate (R09668, EC 2.4.2.44). Catalysed by 5'-methylthioinosine phosphorylase: MchiMG62_12320.
* L-Aspartate 4-semialdehyde => L-Homocysteine. Hydrogen sulfide + L-Aspartate 4-semialdehyde + 2 Reduced ferredoxin + 2 H+ <=> L-Homocysteine + H2O + 2 Oxidized ferredoxin (R12505, EC 2.8.1.16). Catalysed by L-aspartate semialdehyde sulfurtransferase: MchiMG62_16830.
* S-Inosyl-L-homocysteine => S-Adenosyl-L-homocysteine. S-Adenosyl-L-homocysteine + H2O <=> S-Inosyl-L-homocysteine + Ammonia (R00193, EC 3.5.4.28). Catalysed by 5-methylthioadenosine/S-adenosylhomocysteine deaminase: MchiMG62_12310.
* 2-Oxobutanoate <=> (S)-2-Aminobutanoate. (S)-2-Aminobutanoate + 2-Oxoglutarate <=> 2-Oxobutanoate + L-Glutamate (R10991, EC 2.6.1.42). Catalysed by branched-chain amino acid aminotransferase: MchiMG62_19370.
* 3-Sulfino-L-alanine => 3-Sulfinylpyruvate. 3-Sulfino-L-alanine + 2-Oxoglutarate <=> 3-Sulfinylpyruvate + L-Glutamate (R02619, EC 2.6.1.1). Catalysed by aspartate aminotransferase: MchiMG62_02500, MchiMG62_16730.
* Mercaptopyruvate => Pyruvate. Mercaptopyruvate + Thioredoxin <=> Hydrogen sulfide + Pyruvate + Thioredoxin disulfide (R03105, EC 2.8.1.2). Catalysed by thiosulfate/3-mercaptopyruvate sulfurtransferase: MchiMG62_16140.
* L-Cysteine <=> Mercaptopyruvate. L-Cysteine + 2-Oxoglutarate <=> Mercaptopyruvate + Glutamate (R00896, EC 2.6.1.1). Catalysed by aspartate aminotransferase: MchiMG62_02500, MchiMG62_16730.
* L-Cysteate <=> 3-Sulfopyruvate. L-Cysteate + 2-Oxoglutarate <=> 3-Sulfopyruvate + L-Glutamate (R02433, EC 2.6.1.1). Catalysed by aspartate aminotransferase: MchiMG62_02500, MchiMG62_16730.
* 3-Phosphonooxypyruvate <=> 3-Phospho-D-glycerate. 3-Phospho-D-glycerate + NAD+ <=> 3-Phosphonooxypyruvate + NADH + H+ (R01513, EC 1.1.1.95). Catalysed by D-3-phosphoglycerate dehydrogenase / 2-oxoglutarate reductase: MchiMG62_21520.
* O-Phospho-L-serine => L-Cysteine. O-Phospho-L-serine + Hydrogen sulfide <=> L-Cysteine + Orthophosphate (R07274, EC 2.5.1.47). Catalysed by cysteine synthase: cysK.
* (2R)-3-Sulfolactate <=> 3-Sulfopyruvate. (2R)-3-Sulfolactate + NAD+ <=> 3-Sulfopyruvate + NADH + H+ (R07136, EC 1.1.1.37). Catalysed by malate dehydrogenase: MchiMG62_01550, MchiMG62_09260.

The pathway described above: Cysteine and methionine metabolism - Methanoculleus chikugoensis
KEGG pathway mchk00270
Class: Metabolism > Amino acid metabolism

## Modules complete in this genome
* Cysteine biosynthesis, serine => cysteine (M00021)
